UDP-alpha-D-glucuronate biosynthesis in Urocynchramus pylzowi

Class: Nucleotide-sugar biosynthesis. Proteins placed by automatic annotation (unreviewed entries).

Sub-pathway: UDP-alpha-D-glucuronate from UDP-alpha-D-glucose
Step 1 of 1: UDP-glucose 6-dehydrogenase (EC 1.1.1.22). Genes: Ugdh (UROPYL_R13871, A0A7K5TER8)
  UDP-alpha-D-glucose + 2 NAD(+) + H2O = UDP-alpha-D-glucuronate + 2 NADH + 3 H(+) [RHEA:23596]
